Organism: Xenorhabdus khoisanae. Proteins placed by automatic annotation (unreviewed entries).

Sub-pathway: phenylpyruvate from prephenate
Step 1 of 1: prephenate dehydratase (EC 4.2.1.51); chorismate mutase (EC 5.4.99.5). Genes: pheA (AB204_01630, A0A0J5FXD0)
  prephenate + H(+) = 3-phenylpyruvate + CO2 + H2O [RHEA:21648]
  chorismate = prephenate [RHEA:13897]

Pathway: L-phenylalanine biosynthesis (amino-acid biosynthesis) in Xenorhabdus khoisanae.
